Organism: Penicillium steckii. Proteins placed by automatic annotation (unreviewed entries).

Sub-pathway: 5-amino-1-(5-phospho-D-ribosyl)imidazole from N(2)-formyl-N(1)-(5-phospho-D-ribosyl)glycinamide
Step 1 of 2: phosphoribosylformylglycinamidine synthase (EC 6.3.5.3). Genes: PENSTE_c008G10447 (A0A1V6TBX1)
  N(2)-formyl-N(1)-(5-phospho-beta-D-ribosyl)glycinamide + L-glutamine + ATP + H2O = 2-formamido-N(1)-(5-O-phospho-beta-D-ribosyl)acetamidine + L-glutamate + ADP + phosphate + H(+) [RHEA:17129]
Step 2 of 2: phosphoribosylformylglycinamidine cyclo-ligase (EC 6.3.3.1); phosphoribosylamine--glycine ligase (EC 6.3.4.13). Genes: PENSTE_c012G01709 (A0A1V6T4B4)
  2-formamido-N(1)-(5-O-phospho-beta-D-ribosyl)acetamidine + ATP = 5-amino-1-(5-phospho-beta-D-ribosyl)imidazole + ADP + phosphate + H(+) [RHEA:23032]
  5-phospho-beta-D-ribosylamine + glycine + ATP = N(1)-(5-phospho-beta-D-ribosyl)glycinamide + ADP + phosphate + H(+) [RHEA:17453]

Sub-pathway: 5-amino-1-(5-phospho-D-ribosyl)imidazole-4-carboxylate from 5-amino-1-(5-phospho-D-ribosyl)imidazole (carboxylase route)
Step 1 of 1: phosphoribosylaminoimidazole carboxylase (EC 4.1.1.21). Genes: PENSTE_c007G00865 (A0A1V6TDZ3)
  5-amino-1-(5-phospho-D-ribosyl)imidazole-4-carboxylate + H(+) = 5-amino-1-(5-phospho-beta-D-ribosyl)imidazole + CO2 [RHEA:10792]

Sub-pathway: IMP from 5-formamido-1-(5-phospho-D-ribosyl)imidazole-4-carboxamide
Step 1 of 1: IMP cyclohydrolase (EC 3.5.4.10); phosphoribosylaminoimidazolecarboxamide formyltransferase (EC 2.1.2.3). Genes: PENSTE_c004G03854 (A0A1V6TNV9)
  IMP + H2O = 5-formamido-1-(5-phospho-D-ribosyl)imidazole-4-carboxamide [RHEA:18445]
  (6R)-10-formyltetrahydrofolate + 5-amino-1-(5-phospho-beta-D-ribosyl)imidazole-4-carboxamide = 5-formamido-1-(5-phospho-D-ribosyl)imidazole-4-carboxamide + (6S)-5,6,7,8-tetrahydrofolate [RHEA:22192]

Sub-pathway: N(1)-(5-phospho-D-ribosyl)glycinamide from 5-phospho-alpha-D-ribose 1-diphosphate
Step 1 of 2: amidophosphoribosyltransferase (EC 2.4.2.14). Genes: PENSTE_c011G00065 (A0A1V6T6T9)
  5-phospho-beta-D-ribosylamine + L-glutamate + diphosphate = 5-phospho-alpha-D-ribose 1-diphosphate + L-glutamine + H2O [RHEA:14905]

Not placed at a step:
Other members. Genes: PENSTE_c002G08424 (A0A1V6TUH5)

Pathway: IMP biosynthesis via de novo pathway (purine metabolism) in Penicillium steckii.
